Organism: Cardamine hirsuta
Source: MapMan bin assignment (PLAZA 5.0)

Genes assigned to this bin (1):
- CARHR076230

MapMan bin: Phytohormone action > auxin > transport > polar auxin transport > regulatory protein (BIG)
Identifier: 11.2.4.1.3
Parent bin: Phytohormone action > auxin > transport > polar auxin transport
